Organism: Pinus taeda

Inferred computationally, by protein orthology, from the curated rice pathway; names of forms and residue numbers follow that pathway's proteins.

Steps in order:

Step 1. homoserine kinase
Inputs: homoserine + ATP
Outputs: O-phospho-L-homoserine + ADP
Compartment: plastid stroma
Catalyst: Homologues of GHMP kinases ATP-binding protein (LOC_OS02G58510.1) [cytosol], homoserine kinase activity (EC 2.7.1.39)
Where:
  homoserine = L-homoserine
  Homologues of GHMP kinases ATP-binding protein (LOC_OS02G58510.1) = any of PITA_000061684-RA, PITA_000013525-RA
Follows, from another pathway: homoserine dehydrogenase
Next: step 2

Step 2. threonine synthase
Inputs: O-phospho-L-homoserine + H2O
Outputs: Pi + L-Thr
Compartment: cytosol
Catalyst: Homologues of threonine synthase (LOC_OS01G49890.1), threonine synthase activity (EC 4.2.3.1)
Where:
  L-Thr = L-threonine zwitterion
  Homologues of threonine synthase (LOC_OS01G49890.1) = any of PITA_000053449-RA, PITA_000070094-RA, PITA_000044936-RA, PITA_000095304-RA, PITA_000035161-RA

Participating genes (7): PITA_000013525-RA, PITA_000035161-RA, PITA_000044936-RA, PITA_000053449-RA, PITA_000061684-RA, PITA_000070094-RA, PITA_000095304-RA

Name of the pathway: Threonine biosynthesis from homoserine
Plant Reactome R-PTA-1119262; GO: L-threonine biosynthetic process (GO:0009088)

Part of: Amino acid biosynthesis